Organism: Solanum melongena
Source: PlantRegMap
Method: promoter scan with the factor's binding motif, no further support

Genes with the motif in their promoter (1186):
Sme2.5_00350.1_g00003.1, Sme2.5_02809.1_g00015.1, Sme2.5_28504.1_g00001.1, Sme2.5_11532.1_g00001.1, Sme2.5_07400.1_g00003.1, Sme2.5_03102.1_g00005.1, Sme2.5_00021.1_g00011.1, Sme2.5_05167.1_g00002.1, Sme2.5_10022.1_g00001.1, Sme2.5_01068.1_g00002.1, Sme2.5_01298.1_g00007.1, Sme2.5_00202.1_g00016.1, Sme2.5_00319.1_g00004.1, Sme2.5_04298.1_g00002.1, Sme2.5_02227.1_g00004.1, Sme2.5_02173.1_g00003.1, Sme2.5_06010.1_g00001.1, Sme2.5_03972.1_g00002.1, Sme2.5_00407.1_g00004.1, Sme2.5_02822.1_g00002.1, Sme2.5_07176.1_g00002.1, Sme2.5_19120.1_g00001.1, Sme2.5_00225.1_g00009.1, Sme2.5_12203.1_g00003.1, Sme2.5_14403.1_g00001.1,
Sme2.5_00098.1_g00012.1, Sme2.5_01252.1_g00008.1, Sme2.5_02984.1_g00001.1, Sme2.5_01069.1_g00004.1, Sme2.5_01757.1_g00007.1, Sme2.5_02530.1_g00002.1, Sme2.5_09874.1_g00001.1, Sme2.5_00225.1_g00018.1, Sme2.5_01230.1_g00006.1, Sme2.5_05551.1_g00006.1, Sme2.5_00123.1_g00013.1, Sme2.5_25982.1_g00001.1, Sme2.5_01611.1_g00010.1, Sme2.5_05616.1_g00001.1, Sme2.5_05532.1_g00002.1, Sme2.5_09441.1_g00003.1, Sme2.5_09075.1_g00002.1, Sme2.5_11549.1_g00002.1, Sme2.5_06175.1_g00002.1, Sme2.5_00013.1_g00024.1, Sme2.5_00923.1_g00009.1, Sme2.5_06728.1_g00002.1, Sme2.5_00413.1_g00012.1, Sme2.5_13045.1_g00002.1, Sme2.5_03568.1_g00008.1,
Sme2.5_05200.1_g00005.1, Sme2.5_26224.1_g00001.1, Sme2.5_05755.1_g00002.1, Sme2.5_04168.1_g00003.1, Sme2.5_05884.1_g00001.1, Sme2.5_00484.1_g00005.1, Sme2.5_01097.1_g00016.1, Sme2.5_00877.1_g00003.1, Sme2.5_05647.1_g00001.1, Sme2.5_04827.1_g00006.1, Sme2.5_01668.1_g00003.1, Sme2.5_17270.1_g00001.1, Sme2.5_10954.1_g00001.1, Sme2.5_12768.1_g00002.1, Sme2.5_06610.1_g00001.1, Sme2.5_00696.1_g00009.1, Sme2.5_02488.1_g00004.1, Sme2.5_03351.1_g00012.1, Sme2.5_11038.1_g00003.1, Sme2.5_02196.1_g00001.1, Sme2.5_00690.1_g00004.1, Sme2.5_06420.1_g00001.1, Sme2.5_10660.1_g00001.1, Sme2.5_11729.1_g00001.1, Sme2.5_00698.1_g00003.1,
Sme2.5_13947.1_g00001.1, Sme2.5_26766.1_g00001.1, Sme2.5_01599.1_g00007.1, Sme2.5_03649.1_g00001.1, Sme2.5_06227.1_g00001.1, Sme2.5_01957.1_g00005.1, Sme2.5_07249.1_g00002.1, Sme2.5_06730.1_g00001.1, Sme2.5_01112.1_g00007.1, Sme2.5_05343.1_g00008.1, Sme2.5_00708.1_g00002.1, Sme2.5_20665.1_g00001.1, Sme2.5_05298.1_g00001.1, Sme2.5_00122.1_g00001.1, Sme2.5_13749.1_g00001.1, Sme2.5_07712.1_g00005.1, Sme2.5_07651.1_g00001.1, Sme2.5_00634.1_g00011.1, Sme2.5_08544.1_g00002.1, Sme2.5_01653.1_g00009.1, Sme2.5_02742.1_g00004.1, Sme2.5_01955.1_g00001.1, Sme2.5_01112.1_g00008.1, Sme2.5_00015.1_g00035.1, Sme2.5_04211.1_g00005.1,
Sme2.5_03893.1_g00003.1, Sme2.5_10373.1_g00001.1, Sme2.5_01404.1_g00007.1, Sme2.5_01175.1_g00004.1, Sme2.5_00287.1_g00011.1, Sme2.5_00593.1_g00014.1, Sme2.5_00745.1_g00005.1, Sme2.5_03197.1_g00001.1, Sme2.5_01759.1_g00011.1, Sme2.5_00017.1_g00037.1, Sme2.5_02531.1_g00002.1, Sme2.5_10930.1_g00002.1, Sme2.5_14391.1_g00001.1, Sme2.5_00622.1_g00020.1, Sme2.5_16871.1_g00001.1, Sme2.5_03565.1_g00004.1, Sme2.5_00146.1_g00011.1, Sme2.5_04586.1_g00003.1, Sme2.5_18423.1_g00003.1, Sme2.5_04592.1_g00004.1, Sme2.5_01333.1_g00013.1, Sme2.5_06127.1_g00001.1, Sme2.5_03502.1_g00007.1, Sme2.5_07000.1_g00002.1, Sme2.5_24618.1_g00001.1,
Sme2.5_00045.1_g00025.1, Sme2.5_07378.1_g00002.1, Sme2.5_13549.1_g00002.1, Sme2.5_01852.1_g00004.1, Sme2.5_03629.1_g00002.1, Sme2.5_15789.1_g00001.1, Sme2.5_00778.1_g00004.1, Sme2.5_16161.1_g00001.1, Sme2.5_03274.1_g00010.1, Sme2.5_09441.1_g00002.1, Sme2.5_17358.1_g00001.1, Sme2.5_01638.1_g00006.1, Sme2.5_10578.1_g00003.1, Sme2.5_11618.1_g00001.1, Sme2.5_17268.1_g00001.1, Sme2.5_00605.1_g00009.1, Sme2.5_02847.1_g00007.1, Sme2.5_00286.1_g00007.1, Sme2.5_00009.1_g00026.1, Sme2.5_04448.1_g00004.1, Sme2.5_12624.1_g00001.1, Sme2.5_04720.1_g00002.1, Sme2.5_08029.1_g00008.1, Sme2.5_00854.1_g00003.1, Sme2.5_18082.1_g00002.1,
Sme2.5_08058.1_g00004.1, Sme2.5_02233.1_g00010.1, Sme2.5_06879.1_g00003.1, Sme2.5_02768.1_g00003.1, Sme2.5_01196.1_g00010.1, Sme2.5_06324.1_g00004.1, Sme2.5_05681.1_g00003.1, Sme2.5_06064.1_g00001.1, Sme2.5_04865.1_g00002.1, Sme2.5_16681.1_g00001.1, Sme2.5_13982.1_g00001.1, Sme2.5_03422.1_g00011.1, Sme2.5_13846.1_g00001.1, Sme2.5_01252.1_g00004.1, Sme2.5_06245.1_g00001.1, Sme2.5_04537.1_g00003.1, Sme2.5_00839.1_g00004.1, Sme2.5_02524.1_g00002.1, Sme2.5_00882.1_g00002.1, Sme2.5_00348.1_g00016.1, Sme2.5_02766.1_g00005.1, Sme2.5_05052.1_g00008.1, Sme2.5_06521.1_g00003.1, Sme2.5_00048.1_g00007.1, Sme2.5_00507.1_g00009.1,
Sme2.5_07861.1_g00002.1, Sme2.5_20601.1_g00001.1, Sme2.5_00660.1_g00011.1, Sme2.5_26761.1_g00001.1, Sme2.5_00708.1_g00001.1, Sme2.5_05032.1_g00001.1, Sme2.5_02128.1_g00009.1, Sme2.5_00584.1_g00005.1, Sme2.5_03502.1_g00009.1, Sme2.5_01781.1_g00005.1, Sme2.5_05368.1_g00001.1, Sme2.5_11589.1_g00001.1, Sme2.5_09576.1_g00003.1, Sme2.5_00064.1_g00024.1, Sme2.5_00008.1_g00008.1, Sme2.5_03766.1_g00004.1, Sme2.5_05707.1_g00003.1, Sme2.5_06405.1_g00005.1, Sme2.5_01287.1_g00007.1, Sme2.5_11843.1_g00001.1, Sme2.5_04384.1_g00003.1, Sme2.5_07845.1_g00005.1, Sme2.5_00823.1_g00001.1, Sme2.5_01434.1_g00005.1, Sme2.5_03592.1_g00006.1,
Sme2.5_00307.1_g00014.1, Sme2.5_14807.1_g00002.1, Sme2.5_09837.1_g00004.1, Sme2.5_00949.1_g00024.1, Sme2.5_02296.1_g00004.1, Sme2.5_12304.1_g00001.1, Sme2.5_18917.1_g00002.1, Sme2.5_09063.1_g00001.1, Sme2.5_01389.1_g00009.1, Sme2.5_03999.1_g00002.1, Sme2.5_07070.1_g00005.1, Sme2.5_00461.1_g00007.1, Sme2.5_01262.1_g00004.1, Sme2.5_00445.1_g00010.1, Sme2.5_05567.1_g00005.1, Sme2.5_11154.1_g00002.1, Sme2.5_05051.1_g00004.1, Sme2.5_00571.1_g00002.1, Sme2.5_01627.1_g00001.1, Sme2.5_04745.1_g00003.1, Sme2.5_00622.1_g00030.1, Sme2.5_06865.1_g00003.1, Sme2.5_01521.1_g00008.1, Sme2.5_09084.1_g00004.1, Sme2.5_08932.1_g00003.1,
Sme2.5_19130.1_g00001.1, Sme2.5_02790.1_g00007.1, Sme2.5_23580.1_g00001.1, Sme2.5_05754.1_g00007.1, Sme2.5_10076.1_g00001.1, Sme2.5_03981.1_g00003.1, Sme2.5_22473.1_g00001.1, Sme2.5_00085.1_g00029.1, Sme2.5_00072.1_g00001.1, Sme2.5_09997.1_g00002.1, Sme2.5_05925.1_g00001.1, Sme2.5_00897.1_g00003.1, Sme2.5_00827.1_g00007.1, Sme2.5_01775.1_g00002.1, Sme2.5_00184.1_g00007.1, Sme2.5_01369.1_g00002.1, Sme2.5_04265.1_g00003.1, Sme2.5_00298.1_g00013.1, Sme2.5_03628.1_g00001.1, Sme2.5_17326.1_g00001.1, Sme2.5_05132.1_g00003.1, Sme2.5_07243.1_g00003.1, Sme2.5_12200.1_g00002.1, Sme2.5_03101.1_g00005.1, Sme2.5_01563.1_g00006.1,
Sme2.5_02658.1_g00010.1, Sme2.5_05346.1_g00005.1, Sme2.5_00662.1_g00004.1, Sme2.5_00335.1_g00004.1, Sme2.5_02619.1_g00002.1, Sme2.5_04526.1_g00003.1, Sme2.5_06417.1_g00001.1, Sme2.5_07968.1_g00002.1, Sme2.5_01265.1_g00007.1, Sme2.5_02861.1_g00002.1, Sme2.5_00833.1_g00002.1, Sme2.5_00413.1_g00005.1, Sme2.5_02635.1_g00007.1, Sme2.5_07689.1_g00001.1, Sme2.5_02138.1_g00006.1, Sme2.5_09968.1_g00004.1, Sme2.5_02187.1_g00005.1, Sme2.5_00967.1_g00002.1, Sme2.5_02136.1_g00006.1, Sme2.5_04046.1_g00002.1, Sme2.5_04806.1_g00005.1, Sme2.5_11793.1_g00004.1, Sme2.5_01625.1_g00006.1, Sme2.5_00547.1_g00008.1, Sme2.5_06083.1_g00010.1,
Sme2.5_01695.1_g00004.1, Sme2.5_03166.1_g00003.1, Sme2.5_09469.1_g00003.1, Sme2.5_04287.1_g00008.1, Sme2.5_00298.1_g00001.1, Sme2.5_00855.1_g00013.1, Sme2.5_16330.1_g00002.1, Sme2.5_09466.1_g00003.1, Sme2.5_02924.1_g00003.1, Sme2.5_04845.1_g00005.1, Sme2.5_02665.1_g00002.1, Sme2.5_00756.1_g00008.1, Sme2.5_11639.1_g00001.1, Sme2.5_06150.1_g00001.1, Sme2.5_07845.1_g00003.1, Sme2.5_09594.1_g00002.1, Sme2.5_00668.1_g00004.1, Sme2.5_01547.1_g00012.1, Sme2.5_08220.1_g00003.1, Sme2.5_02732.1_g00005.1, Sme2.5_06228.1_g00002.1, Sme2.5_07987.1_g00002.1, Sme2.5_04259.1_g00003.1, Sme2.5_17048.1_g00001.1, Sme2.5_02721.1_g00007.1,
Sme2.5_07162.1_g00002.1, Sme2.5_03976.1_g00001.1, Sme2.5_08149.1_g00003.1, Sme2.5_00026.1_g00006.1, Sme2.5_02841.1_g00001.1, Sme2.5_03258.1_g00001.1, Sme2.5_06880.1_g00001.1, Sme2.5_01362.1_g00004.1, Sme2.5_02115.1_g00005.1, Sme2.5_14417.1_g00001.1, Sme2.5_03687.1_g00012.1, Sme2.5_04421.1_g00001.1, Sme2.5_01427.1_g00006.1, Sme2.5_06987.1_g00001.1, Sme2.5_27701.1_g00001.1, Sme2.5_01136.1_g00006.1, Sme2.5_06586.1_g00003.1, Sme2.5_00099.1_g00009.1, Sme2.5_06086.1_g00004.1, Sme2.5_04698.1_g00002.1, Sme2.5_04205.1_g00001.1, Sme2.5_00954.1_g00001.1, Sme2.5_00096.1_g00018.1, Sme2.5_00177.1_g00002.1, Sme2.5_00574.1_g00007.1,
Sme2.5_07537.1_g00001.1, Sme2.5_00187.1_g00010.1, Sme2.5_12280.1_g00002.1, Sme2.5_00939.1_g00004.1, Sme2.5_03946.1_g00007.1, Sme2.5_03408.1_g00002.1, Sme2.5_00667.1_g00014.1, Sme2.5_07495.1_g00001.1, Sme2.5_00922.1_g00006.1, Sme2.5_00748.1_g00007.1, Sme2.5_05981.1_g00004.1, Sme2.5_09222.1_g00006.1, Sme2.5_13443.1_g00001.1, Sme2.5_07096.1_g00004.1, Sme2.5_06107.1_g00001.1, Sme2.5_00735.1_g00008.1, Sme2.5_08967.1_g00004.1, Sme2.5_01898.1_g00004.1, Sme2.5_00043.1_g00004.1, Sme2.5_01482.1_g00006.1, Sme2.5_00226.1_g00033.1, Sme2.5_20884.1_g00001.1, Sme2.5_00951.1_g00006.1, Sme2.5_03310.1_g00008.1, Sme2.5_02354.1_g00006.1,
Sme2.5_02511.1_g00008.1, Sme2.5_08664.1_g00001.1, Sme2.5_04919.1_g00006.1, Sme2.5_00711.1_g00007.1, Sme2.5_20497.1_g00002.1, Sme2.5_06748.1_g00002.1, Sme2.5_04483.1_g00007.1, Sme2.5_18612.1_g00002.1, Sme2.5_00400.1_g00003.1, Sme2.5_16961.1_g00001.1, Sme2.5_01818.1_g00001.1, Sme2.5_01362.1_g00006.1, Sme2.5_00977.1_g00011.1, Sme2.5_00224.1_g00010.1, Sme2.5_06468.1_g00002.1, Sme2.5_02634.1_g00008.1, Sme2.5_02234.1_g00002.1, Sme2.5_17154.1_g00001.1, Sme2.5_00079.1_g00010.1, Sme2.5_02578.1_g00001.1, Sme2.5_01627.1_g00002.1, Sme2.5_04005.1_g00003.1, Sme2.5_05282.1_g00004.1, Sme2.5_04982.1_g00001.1, Sme2.5_07399.1_g00005.1,
Sme2.5_02333.1_g00001.1, Sme2.5_03409.1_g00007.1, Sme2.5_09129.1_g00001.1, Sme2.5_00543.1_g00007.1, Sme2.5_05498.1_g00001.1, Sme2.5_01230.1_g00005.1, Sme2.5_14780.1_g00001.1, Sme2.5_00497.1_g00005.1, Sme2.5_03056.1_g00002.1, Sme2.5_05795.1_g00002.1, Sme2.5_01463.1_g00001.1, Sme2.5_00986.1_g00001.1, Sme2.5_01648.1_g00011.1, Sme2.5_00299.1_g00016.1, Sme2.5_19051.1_g00002.1, Sme2.5_29638.1_g00001.1, Sme2.5_09516.1_g00002.1, Sme2.5_29216.1_g00001.1, Sme2.5_18937.1_g00002.1, Sme2.5_03512.1_g00002.1, Sme2.5_02743.1_g00009.1, Sme2.5_02714.1_g00010.1, Sme2.5_05735.1_g00002.1, Sme2.5_01071.1_g00012.1, Sme2.5_01617.1_g00003.1,
Sme2.5_10812.1_g00004.1, Sme2.5_05798.1_g00001.1, Sme2.5_03064.1_g00002.1, Sme2.5_00908.1_g00009.1, Sme2.5_04405.1_g00005.1, Sme2.5_01530.1_g00007.1, Sme2.5_04727.1_g00004.1, Sme2.5_00135.1_g00010.1, Sme2.5_00047.1_g00015.1, Sme2.5_13194.1_g00003.1, Sme2.5_00205.1_g00011.1, Sme2.5_00032.1_g00005.1, Sme2.5_02578.1_g00003.1, Sme2.5_22865.1_g00001.1, Sme2.5_02508.1_g00002.1, Sme2.5_00413.1_g00004.1, Sme2.5_07186.1_g00002.1, Sme2.5_05345.1_g00004.1, Sme2.5_02294.1_g00006.1, Sme2.5_03652.1_g00005.1, Sme2.5_00735.1_g00012.1, Sme2.5_04718.1_g00007.1, Sme2.5_00967.1_g00005.1, Sme2.5_01697.1_g00002.1, Sme2.5_00072.1_g00015.1,
Sme2.5_00228.1_g00011.1, Sme2.5_02147.1_g00004.1, Sme2.5_00455.1_g00015.1, Sme2.5_07696.1_g00001.1, Sme2.5_00002.1_g00028.1, Sme2.5_02007.1_g00002.1, Sme2.5_04206.1_g00004.1, Sme2.5_01892.1_g00006.1, Sme2.5_00894.1_g00010.1, Sme2.5_00032.1_g00023.1, Sme2.5_00182.1_g00032.1, Sme2.5_01033.1_g00005.1, Sme2.5_06457.1_g00004.1, Sme2.5_05505.1_g00004.1, Sme2.5_06233.1_g00002.1, Sme2.5_10173.1_g00005.1, Sme2.5_02634.1_g00007.1, Sme2.5_00088.1_g00017.1, Sme2.5_04370.1_g00005.1, Sme2.5_01200.1_g00005.1, Sme2.5_12355.1_g00001.1, Sme2.5_00977.1_g00013.1, Sme2.5_05602.1_g00002.1, Sme2.5_02701.1_g00006.1, Sme2.5_03231.1_g00011.1,
Sme2.5_09621.1_g00001.1, Sme2.5_04987.1_g00002.1, Sme2.5_29548.1_g00001.1, Sme2.5_05598.1_g00003.1, Sme2.5_00632.1_g00004.1, Sme2.5_02090.1_g00002.1, Sme2.5_01228.1_g00013.1, Sme2.5_13117.1_g00003.1, Sme2.5_06943.1_g00001.1, Sme2.5_03650.1_g00006.1, Sme2.5_00970.1_g00002.1, Sme2.5_09929.1_g00001.1, Sme2.5_00035.1_g00006.1, Sme2.5_07259.1_g00001.1, Sme2.5_26509.1_g00001.1, Sme2.5_06349.1_g00007.1, Sme2.5_03116.1_g00001.1, Sme2.5_03351.1_g00016.1, Sme2.5_04252.1_g00003.1, Sme2.5_16116.1_g00001.1, Sme2.5_00233.1_g00009.1, Sme2.5_03474.1_g00001.1, Sme2.5_03838.1_g00005.1, Sme2.5_00634.1_g00015.1, Sme2.5_18962.1_g00002.1,
Sme2.5_06687.1_g00003.1, Sme2.5_11053.1_g00001.1, Sme2.5_02768.1_g00002.1, Sme2.5_00365.1_g00009.1, Sme2.5_17749.1_g00001.1, Sme2.5_00841.1_g00006.1, Sme2.5_00284.1_g00007.1, Sme2.5_22691.1_g00003.1, Sme2.5_06326.1_g00001.1, Sme2.5_00575.1_g00007.1, Sme2.5_00058.1_g00009.1, Sme2.5_01243.1_g00003.1, Sme2.5_04584.1_g00002.1, Sme2.5_01215.1_g00010.1, Sme2.5_01904.1_g00006.1, Sme2.5_06921.1_g00002.1, Sme2.5_14071.1_g00001.1, Sme2.5_09997.1_g00004.1, Sme2.5_00776.1_g00011.1, Sme2.5_02483.1_g00003.1, Sme2.5_01140.1_g00018.1, Sme2.5_00006.1_g00026.1, Sme2.5_00497.1_g00002.1, Sme2.5_09227.1_g00005.1, Sme2.5_02151.1_g00006.1,
Sme2.5_12346.1_g00003.1, Sme2.5_03906.1_g00007.1, Sme2.5_08759.1_g00004.1, Sme2.5_10024.1_g00004.1, Sme2.5_13035.1_g00002.1, Sme2.5_00625.1_g00013.1, Sme2.5_01621.1_g00004.1, Sme2.5_01830.1_g00002.1, Sme2.5_05794.1_g00001.1, Sme2.5_00090.1_g00002.1, Sme2.5_04379.1_g00005.1, Sme2.5_09702.1_g00002.1, Sme2.5_04102.1_g00022.1, Sme2.5_04009.1_g00006.1, Sme2.5_05829.1_g00003.1, Sme2.5_04015.1_g00004.1, Sme2.5_08426.1_g00002.1, Sme2.5_16528.1_g00001.1, Sme2.5_13923.1_g00001.1, Sme2.5_04668.1_g00005.1, Sme2.5_00017.1_g00019.1, Sme2.5_13578.1_g00001.1, Sme2.5_00815.1_g00004.1, Sme2.5_00085.1_g00025.1, Sme2.5_03067.1_g00005.1,
Sme2.5_14445.1_g00003.1, Sme2.5_10424.1_g00003.1, Sme2.5_07281.1_g00002.1, Sme2.5_00292.1_g00005.1, Sme2.5_06729.1_g00002.1, Sme2.5_00989.1_g00001.1, Sme2.5_00549.1_g00004.1, Sme2.5_02585.1_g00006.1, Sme2.5_00186.1_g00004.1, Sme2.5_01498.1_g00008.1, Sme2.5_00026.1_g00020.1, Sme2.5_00944.1_g00016.1, Sme2.5_17473.1_g00002.1, Sme2.5_02028.1_g00007.1, Sme2.5_05437.1_g00003.1, Sme2.5_00132.1_g00011.1, Sme2.5_01694.1_g00008.1, Sme2.5_02430.1_g00007.1, Sme2.5_07677.1_g00005.1, Sme2.5_01379.1_g00011.1, Sme2.5_00221.1_g00010.1, Sme2.5_05701.1_g00001.1, Sme2.5_02881.1_g00004.1, Sme2.5_00595.1_g00010.1, Sme2.5_17420.1_g00001.1,
Sme2.5_04853.1_g00003.1, Sme2.5_24286.1_g00001.1, Sme2.5_00925.1_g00002.1, Sme2.5_00675.1_g00005.1, Sme2.5_01540.1_g00008.1, Sme2.5_00959.1_g00003.1, Sme2.5_06252.1_g00001.1, Sme2.5_07134.1_g00001.1, Sme2.5_03584.1_g00004.1, Sme2.5_01725.1_g00004.1, Sme2.5_00250.1_g00002.1, Sme2.5_05493.1_g00001.1, Sme2.5_00204.1_g00012.1, Sme2.5_04509.1_g00003.1, Sme2.5_22135.1_g00001.1, Sme2.5_00280.1_g00003.1, Sme2.5_00810.1_g00022.1, Sme2.5_06180.1_g00002.1, Sme2.5_14055.1_g00002.1, Sme2.5_18681.1_g00001.1, Sme2.5_12033.1_g00001.1, Sme2.5_01568.1_g00007.1, Sme2.5_11133.1_g00001.1, Sme2.5_12617.1_g00002.1, Sme2.5_25792.1_g00001.1,
Sme2.5_01628.1_g00012.1, Sme2.5_00006.1_g00006.1, Sme2.5_02115.1_g00006.1, Sme2.5_00040.1_g00003.1, Sme2.5_02740.1_g00002.1, Sme2.5_06065.1_g00005.1, Sme2.5_01252.1_g00009.1, Sme2.5_08937.1_g00001.1, Sme2.5_00282.1_g00009.1, Sme2.5_03826.1_g00003.1, Sme2.5_00261.1_g00012.1, Sme2.5_01472.1_g00007.1, Sme2.5_06931.1_g00001.1, Sme2.5_00787.1_g00013.1, Sme2.5_02446.1_g00007.1, Sme2.5_06935.1_g00002.1, Sme2.5_00483.1_g00021.1, Sme2.5_02591.1_g00005.1, Sme2.5_26307.1_g00001.1, Sme2.5_02115.1_g00007.1, Sme2.5_00170.1_g00020.1, Sme2.5_02073.1_g00005.1, Sme2.5_04334.1_g00003.1, Sme2.5_01965.1_g00007.1, Sme2.5_00687.1_g00002.1,
Sme2.5_05893.1_g00004.1, Sme2.5_03537.1_g00010.1, Sme2.5_11618.1_g00002.1, Sme2.5_00446.1_g00015.1, Sme2.5_31566.1_g00001.1, Sme2.5_00803.1_g00004.1, Sme2.5_02191.1_g00003.1, Sme2.5_33689.1_g00001.1, Sme2.5_00193.1_g00015.1, Sme2.5_01269.1_g00008.1, Sme2.5_03016.1_g00009.1, Sme2.5_05899.1_g00005.1, Sme2.5_00628.1_g00002.1, Sme2.5_05782.1_g00004.1, Sme2.5_01508.1_g00009.1, Sme2.5_03162.1_g00009.1, Sme2.5_06539.1_g00001.1, Sme2.5_07845.1_g00004.1, Sme2.5_02390.1_g00002.1, Sme2.5_04282.1_g00004.1, Sme2.5_00287.1_g00005.1, Sme2.5_06358.1_g00002.1, Sme2.5_00224.1_g00014.1, Sme2.5_03231.1_g00010.1, Sme2.5_03076.1_g00004.1,
Sme2.5_01428.1_g00002.1, Sme2.5_01940.1_g00006.1, Sme2.5_09276.1_g00003.1, Sme2.5_01257.1_g00007.1, Sme2.5_03197.1_g00007.1, Sme2.5_01872.1_g00003.1, Sme2.5_24397.1_g00001.1, Sme2.5_02446.1_g00008.1, Sme2.5_00897.1_g00002.1, Sme2.5_00254.1_g00012.1, Sme2.5_09934.1_g00001.1, Sme2.5_13515.1_g00001.1, Sme2.5_03192.1_g00003.1, Sme2.5_04773.1_g00007.1, Sme2.5_05446.1_g00001.1, Sme2.5_01075.1_g00011.1, Sme2.5_13983.1_g00002.1, Sme2.5_00170.1_g00014.1, Sme2.5_13433.1_g00001.1, Sme2.5_04914.1_g00008.1, Sme2.5_00009.1_g00001.1, Sme2.5_10506.1_g00001.1, Sme2.5_01283.1_g00003.1, Sme2.5_04280.1_g00007.1, Sme2.5_00046.1_g00022.1,
Sme2.5_03177.1_g00001.1, Sme2.5_00101.1_g00014.1, Sme2.5_01704.1_g00007.1, Sme2.5_09130.1_g00001.1, Sme2.5_13085.1_g00001.1, Sme2.5_10406.1_g00002.1, Sme2.5_11591.1_g00001.1, Sme2.5_04777.1_g00002.1, Sme2.5_10096.1_g00003.1, Sme2.5_01832.1_g00002.1, Sme2.5_00835.1_g00017.1, Sme2.5_04389.1_g00005.1, Sme2.5_05700.1_g00002.1, Sme2.5_00227.1_g00017.1, Sme2.5_01704.1_g00008.1, Sme2.5_06008.1_g00002.1, Sme2.5_20522.1_g00001.1, Sme2.5_03529.1_g00006.1, Sme2.5_05647.1_g00002.1, Sme2.5_05369.1_g00003.1, Sme2.5_01167.1_g00009.1, Sme2.5_06085.1_g00007.1, Sme2.5_03999.1_g00003.1, Sme2.5_04295.1_g00007.1, Sme2.5_03705.1_g00001.1,
Sme2.5_01173.1_g00003.1, Sme2.5_00734.1_g00006.1, Sme2.5_01312.1_g00006.1, Sme2.5_09781.1_g00002.1, Sme2.5_11371.1_g00003.1, Sme2.5_08702.1_g00005.1, Sme2.5_01086.1_g00001.1, Sme2.5_11926.1_g00001.1, Sme2.5_09133.1_g00003.1, Sme2.5_11506.1_g00006.1, Sme2.5_05764.1_g00001.1, Sme2.5_01937.1_g00006.1, Sme2.5_08655.1_g00004.1, Sme2.5_03658.1_g00008.1, Sme2.5_06358.1_g00001.1, Sme2.5_05392.1_g00003.1, Sme2.5_17965.1_g00001.1, Sme2.5_13281.1_g00002.1, Sme2.5_07700.1_g00003.1, Sme2.5_08275.1_g00002.1, Sme2.5_18511.1_g00002.1, Sme2.5_01892.1_g00007.1, Sme2.5_05813.1_g00006.1, Sme2.5_09836.1_g00002.1, Sme2.5_12639.1_g00001.1,
Sme2.5_12861.1_g00001.1, Sme2.5_06498.1_g00003.1, Sme2.5_04160.1_g00005.1, Sme2.5_02131.1_g00001.1, Sme2.5_02219.1_g00008.1, Sme2.5_01109.1_g00008.1, Sme2.5_00014.1_g00005.1, Sme2.5_01303.1_g00008.1, Sme2.5_01700.1_g00004.1, Sme2.5_06487.1_g00004.1, Sme2.5_27320.1_g00001.1, Sme2.5_06128.1_g00005.1, Sme2.5_06992.1_g00002.1, Sme2.5_10554.1_g00002.1, Sme2.5_01107.1_g00011.1, Sme2.5_29617.1_g00001.1, Sme2.5_03571.1_g00001.1, Sme2.5_04037.1_g00001.1, Sme2.5_06943.1_g00002.1, Sme2.5_07718.1_g00003.1, Sme2.5_01034.1_g00001.1, Sme2.5_24927.1_g00001.1, Sme2.5_00142.1_g00016.1, Sme2.5_14083.1_g00001.1, Sme2.5_00173.1_g00007.1,
Sme2.5_01142.1_g00003.1, Sme2.5_09581.1_g00003.1, Sme2.5_06711.1_g00001.1, Sme2.5_22705.1_g00001.1, Sme2.5_08242.1_g00001.1, Sme2.5_00689.1_g00009.1, Sme2.5_16061.1_g00002.1, Sme2.5_06227.1_g00002.1, Sme2.5_00139.1_g00014.1, Sme2.5_12734.1_g00002.1, Sme2.5_03196.1_g00001.1, Sme2.5_00496.1_g00005.1, Sme2.5_00839.1_g00003.1, Sme2.5_10495.1_g00001.1, Sme2.5_01851.1_g00002.1, Sme2.5_10130.1_g00002.1, Sme2.5_02756.1_g00007.1, Sme2.5_00662.1_g00008.1, Sme2.5_00302.1_g00014.1, Sme2.5_02312.1_g00009.1, Sme2.5_02949.1_g00007.1, Sme2.5_06139.1_g00003.1, Sme2.5_00731.1_g00009.1, Sme2.5_01937.1_g00005.1, Sme2.5_02089.1_g00004.1,
Sme2.5_01885.1_g00006.1, Sme2.5_00915.1_g00012.1, Sme2.5_12047.1_g00002.1, Sme2.5_27409.1_g00001.1, Sme2.5_07424.1_g00002.1, Sme2.5_00911.1_g00008.1, Sme2.5_01193.1_g00003.1, Sme2.5_07366.1_g00004.1, Sme2.5_00283.1_g00010.1, Sme2.5_05420.1_g00003.1, Sme2.5_00420.1_g00015.1, Sme2.5_00019.1_g00006.1, Sme2.5_03323.1_g00002.1, Sme2.5_00298.1_g00007.1, Sme2.5_06816.1_g00001.1, Sme2.5_33753.1_g00001.1, Sme2.5_08282.1_g00001.1, Sme2.5_11280.1_g00002.1, Sme2.5_02138.1_g00009.1, Sme2.5_04661.1_g00001.1, Sme2.5_02295.1_g00005.1, Sme2.5_01069.1_g00016.1, Sme2.5_02644.1_g00003.1, Sme2.5_01378.1_g00003.1, Sme2.5_12175.1_g00002.1,
Sme2.5_07438.1_g00005.1, Sme2.5_00350.1_g00007.1, Sme2.5_00404.1_g00006.1, Sme2.5_01024.1_g00005.1, Sme2.5_01467.1_g00007.1, Sme2.5_06823.1_g00001.1, Sme2.5_07952.1_g00001.1, Sme2.5_00437.1_g00010.1, Sme2.5_14984.1_g00001.1, Sme2.5_05955.1_g00002.1, Sme2.5_04795.1_g00002.1, Sme2.5_17985.1_g00001.1, Sme2.5_10359.1_g00004.1, Sme2.5_13348.1_g00001.1, Sme2.5_02643.1_g00002.1, Sme2.5_01431.1_g00003.1, Sme2.5_07794.1_g00001.1, Sme2.5_02149.1_g00002.1, Sme2.5_00216.1_g00008.1, Sme2.5_00038.1_g00007.1, Sme2.5_08819.1_g00001.1, Sme2.5_03219.1_g00006.1, Sme2.5_13627.1_g00003.1, Sme2.5_00928.1_g00006.1, Sme2.5_00422.1_g00009.1,
Sme2.5_08058.1_g00006.1, Sme2.5_00576.1_g00009.1, Sme2.5_12577.1_g00001.1, Sme2.5_09831.1_g00001.1, Sme2.5_05012.1_g00006.1, Sme2.5_12389.1_g00001.1, Sme2.5_00816.1_g00006.1, Sme2.5_00220.1_g00008.1, Sme2.5_09509.1_g00004.1, Sme2.5_00077.1_g00017.1, Sme2.5_00748.1_g00015.1, Sme2.5_02247.1_g00011.1, Sme2.5_02720.1_g00005.1, Sme2.5_08301.1_g00001.1, Sme2.5_02562.1_g00005.1, Sme2.5_01832.1_g00003.1, Sme2.5_03851.1_g00005.1, Sme2.5_00146.1_g00005.1, Sme2.5_02508.1_g00003.1, Sme2.5_03601.1_g00001.1, Sme2.5_03194.1_g00001.1, Sme2.5_05536.1_g00004.1, Sme2.5_12192.1_g00001.1, Sme2.5_03724.1_g00003.1, Sme2.5_01080.1_g00002.1,
Sme2.5_09052.1_g00002.1, Sme2.5_00595.1_g00011.1, Sme2.5_04849.1_g00003.1, Sme2.5_00171.1_g00004.1, Sme2.5_06961.1_g00001.1, Sme2.5_00262.1_g00016.1, Sme2.5_00033.1_g00019.1, Sme2.5_00036.1_g00014.1, Sme2.5_04478.1_g00003.1, Sme2.5_01993.1_g00007.1, Sme2.5_03351.1_g00013.1, Sme2.5_05902.1_g00005.1, Sme2.5_03104.1_g00007.1, Sme2.5_07652.1_g00002.1, Sme2.5_02791.1_g00005.1, Sme2.5_08055.1_g00001.1, Sme2.5_01694.1_g00003.1, Sme2.5_02280.1_g00003.1, Sme2.5_15493.1_g00001.1, Sme2.5_00897.1_g00012.1, Sme2.5_01078.1_g00012.1, Sme2.5_04442.1_g00006.1, Sme2.5_05721.1_g00005.1, Sme2.5_00239.1_g00019.1, Sme2.5_07411.1_g00002.1,
Sme2.5_01480.1_g00015.1, Sme2.5_00226.1_g00006.1, Sme2.5_12096.1_g00001.1, Sme2.5_06711.1_g00002.1, Sme2.5_00530.1_g00005.1, Sme2.5_04273.1_g00001.1, Sme2.5_02450.1_g00004.1, Sme2.5_00697.1_g00006.1, Sme2.5_06966.1_g00001.1, Sme2.5_04575.1_g00002.1, Sme2.5_00747.1_g00003.1, Sme2.5_08909.1_g00003.1, Sme2.5_01549.1_g00002.1, Sme2.5_00209.1_g00018.1, Sme2.5_02584.1_g00002.1, Sme2.5_09007.1_g00002.1, Sme2.5_02330.1_g00011.1, Sme2.5_06583.1_g00004.1, Sme2.5_00835.1_g00018.1, Sme2.5_01202.1_g00001.1, Sme2.5_11030.1_g00001.1, Sme2.5_19472.1_g00004.1, Sme2.5_06052.1_g00003.1, Sme2.5_00900.1_g00012.1, Sme2.5_15456.1_g00001.1,
Sme2.5_15179.1_g00002.1, Sme2.5_03104.1_g00001.1, Sme2.5_07057.1_g00002.1, Sme2.5_04863.1_g00001.1, Sme2.5_02495.1_g00006.1, Sme2.5_00407.1_g00019.1, Sme2.5_23335.1_g00002.1, Sme2.5_01237.1_g00007.1, Sme2.5_08285.1_g00002.1, Sme2.5_12375.1_g00002.1, Sme2.5_05933.1_g00003.1, Sme2.5_10900.1_g00001.1, Sme2.5_04776.1_g00004.1, Sme2.5_09319.1_g00001.1, Sme2.5_29005.1_g00001.1, Sme2.5_12154.1_g00001.1, Sme2.5_03546.1_g00002.1, Sme2.5_00745.1_g00007.1, Sme2.5_01342.1_g00011.1, Sme2.5_10059.1_g00003.1, Sme2.5_02437.1_g00007.1, Sme2.5_00585.1_g00009.1, Sme2.5_00209.1_g00009.1, Sme2.5_00548.1_g00002.1, Sme2.5_01610.1_g00002.1,
Sme2.5_03867.1_g00004.1, Sme2.5_00703.1_g00004.1, Sme2.5_03768.1_g00001.1, Sme2.5_00573.1_g00001.1, Sme2.5_04329.1_g00004.1, Sme2.5_00710.1_g00005.1, Sme2.5_02833.1_g00003.1, Sme2.5_02351.1_g00012.1, Sme2.5_06680.1_g00004.1, Sme2.5_07827.1_g00001.1, Sme2.5_06586.1_g00002.1, Sme2.5_00503.1_g00015.1, Sme2.5_02622.1_g00005.1, Sme2.5_17727.1_g00001.1, Sme2.5_02138.1_g00010.1, Sme2.5_05069.1_g00004.1, Sme2.5_01164.1_g00005.1, Sme2.5_04094.1_g00001.1, Sme2.5_01559.1_g00001.1, Sme2.5_00225.1_g00004.1, Sme2.5_07626.1_g00003.1, Sme2.5_11532.1_g00002.1, Sme2.5_01521.1_g00024.1, Sme2.5_00208.1_g00005.1, Sme2.5_01862.1_g00007.1,
Sme2.5_00187.1_g00020.1, Sme2.5_01494.1_g00004.1, Sme2.5_00457.1_g00005.1, Sme2.5_13627.1_g00002.1, Sme2.5_07550.1_g00002.1, Sme2.5_03454.1_g00002.1, Sme2.5_02576.1_g00004.1, Sme2.5_09953.1_g00001.1, Sme2.5_13349.1_g00002.1, Sme2.5_05646.1_g00001.1, Sme2.5_02372.1_g00003.1, Sme2.5_00250.1_g00012.1, Sme2.5_04622.1_g00003.1, Sme2.5_04757.1_g00001.1, Sme2.5_26298.1_g00001.1, Sme2.5_10518.1_g00001.1, Sme2.5_00125.1_g00004.1, Sme2.5_05273.1_g00004.1, Sme2.5_01604.1_g00012.1, Sme2.5_04444.1_g00001.1, Sme2.5_18308.1_g00001.1, Sme2.5_04254.1_g00005.1, Sme2.5_03722.1_g00001.1, Sme2.5_02450.1_g00005.1, Sme2.5_02079.1_g00009.1,
Sme2.5_00752.1_g00009.1, Sme2.5_02161.1_g00004.1, Sme2.5_01718.1_g00002.1, Sme2.5_00029.1_g00003.1, Sme2.5_16169.1_g00001.1, Sme2.5_01205.1_g00003.1, Sme2.5_06192.1_g00002.1, Sme2.5_13704.1_g00002.1, Sme2.5_06423.1_g00001.1, Sme2.5_04000.1_g00001.1, Sme2.5_06298.1_g00003.1, Sme2.5_09649.1_g00001.1, Sme2.5_00482.1_g00013.1, Sme2.5_00049.1_g00006.1, Sme2.5_02904.1_g00004.1, Sme2.5_06921.1_g00001.1, Sme2.5_20760.1_g00001.1, Sme2.5_03109.1_g00006.1, Sme2.5_27569.1_g00001.1, Sme2.5_02498.1_g00001.1, Sme2.5_07318.1_g00003.1, Sme2.5_25001.1_g00001.1, Sme2.5_00648.1_g00007.1, Sme2.5_01719.1_g00005.1, Sme2.5_24108.1_g00001.1,
Sme2.5_00197.1_g00006.1, Sme2.5_08910.1_g00004.1, Sme2.5_04179.1_g00004.1, Sme2.5_29898.1_g00001.1, Sme2.5_04370.1_g00006.1, Sme2.5_06987.1_g00003.1, Sme2.5_02972.1_g00004.1, Sme2.5_00045.1_g00028.1, Sme2.5_00373.1_g00016.1, Sme2.5_02219.1_g00006.1, Sme2.5_08593.1_g00001.1, Sme2.5_01206.1_g00008.1, Sme2.5_03393.1_g00006.1, Sme2.5_08983.1_g00001.1, Sme2.5_00747.1_g00010.1, Sme2.5_13661.1_g00001.1, Sme2.5_05778.1_g00001.1, Sme2.5_06113.1_g00006.1, Sme2.5_06828.1_g00003.1, Sme2.5_02064.1_g00005.1, Sme2.5_00002.1_g00004.1, Sme2.5_19827.1_g00001.1, Sme2.5_06825.1_g00003.1, Sme2.5_02385.1_g00007.1, Sme2.5_00145.1_g00002.1,
Sme2.5_09338.1_g00002.1, Sme2.5_00479.1_g00002.1, Sme2.5_00066.1_g00031.1, Sme2.5_00736.1_g00017.1, Sme2.5_05019.1_g00004.1, Sme2.5_00162.1_g00004.1, Sme2.5_24988.1_g00001.1, Sme2.5_03478.1_g00002.1, Sme2.5_06920.1_g00002.1, Sme2.5_01775.1_g00012.1, Sme2.5_14314.1_g00003.1, Sme2.5_01219.1_g00015.1, Sme2.5_07757.1_g00003.1, Sme2.5_02037.1_g00004.1, Sme2.5_00010.1_g00003.1, Sme2.5_10579.1_g00002.1, Sme2.5_00207.1_g00008.1, Sme2.5_04759.1_g00005.1, Sme2.5_00828.1_g00001.1, Sme2.5_06749.1_g00002.1, Sme2.5_06711.1_g00004.1, Sme2.5_06687.1_g00002.1, Sme2.5_01084.1_g00010.1, Sme2.5_10323.1_g00001.1, Sme2.5_02249.1_g00001.1,
Sme2.5_01491.1_g00001.1, Sme2.5_12421.1_g00002.1, Sme2.5_01810.1_g00002.1, Sme2.5_11041.1_g00002.1, Sme2.5_08388.1_g00002.1, Sme2.5_00768.1_g00014.1, Sme2.5_00729.1_g00004.1, Sme2.5_00955.1_g00012.1, Sme2.5_01229.1_g00004.1, Sme2.5_03508.1_g00006.1, Sme2.5_02676.1_g00010.1, Sme2.5_08764.1_g00001.1, Sme2.5_06947.1_g00001.1, Sme2.5_14653.1_g00001.1, Sme2.5_03493.1_g00004.1, Sme2.5_13347.1_g00001.1, Sme2.5_24484.1_g00001.1, Sme2.5_00009.1_g00037.1, Sme2.5_05788.1_g00004.1, Sme2.5_00687.1_g00023.1, Sme2.5_07845.1_g00002.1, Sme2.5_01294.1_g00001.1, Sme2.5_03298.1_g00001.1, Sme2.5_00041.1_g00003.1, Sme2.5_06428.1_g00002.1,
Sme2.5_09160.1_g00002.1, Sme2.5_06928.1_g00002.1, Sme2.5_02330.1_g00006.1, Sme2.5_01346.1_g00009.1, Sme2.5_09161.1_g00002.1, Sme2.5_06783.1_g00001.1, Sme2.5_05091.1_g00006.1, Sme2.5_14841.1_g00001.1, Sme2.5_03162.1_g00008.1, Sme2.5_03159.1_g00008.1, Sme2.5_08824.1_g00001.1, Sme2.5_01416.1_g00004.1, Sme2.5_00961.1_g00010.1, Sme2.5_00671.1_g00007.1, Sme2.5_06947.1_g00002.1, Sme2.5_00268.1_g00017.1, Sme2.5_05669.1_g00003.1, Sme2.5_00756.1_g00001.1, Sme2.5_11488.1_g00002.1, Sme2.5_09828.1_g00001.1, Sme2.5_08780.1_g00001.1, Sme2.5_04323.1_g00002.1, Sme2.5_00563.1_g00022.1, Sme2.5_04536.1_g00003.1, Sme2.5_08469.1_g00002.1,
Sme2.5_24025.1_g00001.1, Sme2.5_03240.1_g00003.1, Sme2.5_09102.1_g00010.1, Sme2.5_02930.1_g00006.1, Sme2.5_04155.1_g00002.1, Sme2.5_09743.1_g00004.1, Sme2.5_03969.1_g00007.1, Sme2.5_07405.1_g00001.1, Sme2.5_01969.1_g00007.1, Sme2.5_03255.1_g00005.1, Sme2.5_01548.1_g00010.1, Sme2.5_14148.1_g00001.1, Sme2.5_10936.1_g00001.1, Sme2.5_07987.1_g00001.1, Sme2.5_14266.1_g00001.1, Sme2.5_04730.1_g00004.1, Sme2.5_09024.1_g00002.1, Sme2.5_05882.1_g00005.1, Sme2.5_06931.1_g00002.1, Sme2.5_02754.1_g00010.1, Sme2.5_03850.1_g00005.1, Sme2.5_12999.1_g00001.1, Sme2.5_04622.1_g00002.1, Sme2.5_04781.1_g00014.1, Sme2.5_00527.1_g00004.1,
Sme2.5_01324.1_g00004.1, Sme2.5_02932.1_g00011.1, Sme2.5_04479.1_g00004.1, Sme2.5_02189.1_g00009.1, Sme2.5_01106.1_g00002.1, Sme2.5_07783.1_g00003.1, Sme2.5_11295.1_g00002.1, Sme2.5_07113.1_g00002.1, Sme2.5_05265.1_g00005.1, Sme2.5_01820.1_g00003.1, Sme2.5_09240.1_g00002.1, Sme2.5_05052.1_g00009.1, Sme2.5_02836.1_g00006.1, Sme2.5_00867.1_g00010.1, Sme2.5_04866.1_g00005.1, Sme2.5_05475.1_g00001.1, Sme2.5_10692.1_g00002.1, Sme2.5_04479.1_g00003.1, Sme2.5_01188.1_g00001.1, Sme2.5_00281.1_g00001.1, Sme2.5_05807.1_g00005.1, Sme2.5_10331.1_g00001.1, Sme2.5_02800.1_g00001.1, Sme2.5_05978.1_g00003.1, Sme2.5_02469.1_g00010.1,
Sme2.5_07301.1_g00001.1, Sme2.5_07282.1_g00001.1, Sme2.5_04251.1_g00006.1, Sme2.5_03208.1_g00002.1, Sme2.5_00061.1_g00013.1, Sme2.5_06486.1_g00001.1, Sme2.5_03638.1_g00006.1, Sme2.5_04512.1_g00003.1, Sme2.5_06685.1_g00004.1, Sme2.5_13454.1_g00002.1, Sme2.5_01578.1_g00008.1, Sme2.5_04026.1_g00002.1, Sme2.5_00370.1_g00019.1, Sme2.5_04562.1_g00006.1, Sme2.5_12592.1_g00001.1, Sme2.5_17215.1_g00001.1, Sme2.5_16480.1_g00002.1, Sme2.5_09303.1_g00003.1, Sme2.5_02187.1_g00011.1, Sme2.5_05452.1_g00012.1, Sme2.5_06841.1_g00004.1, Sme2.5_04885.1_g00001.1, Sme2.5_03194.1_g00004.1, Sme2.5_10187.1_g00002.1, Sme2.5_17989.1_g00001.1,
Sme2.5_05182.1_g00002.1, Sme2.5_05012.1_g00007.1, Sme2.5_07131.1_g00002.1, Sme2.5_06463.1_g00003.1, Sme2.5_02934.1_g00001.1, Sme2.5_04985.1_g00005.1, Sme2.5_02494.1_g00001.1, Sme2.5_08090.1_g00002.1, Sme2.5_02098.1_g00007.1, Sme2.5_12635.1_g00004.1, Sme2.5_02349.1_g00006.1, Sme2.5_02907.1_g00001.1, Sme2.5_04540.1_g00004.1, Sme2.5_00064.1_g00007.1, Sme2.5_03203.1_g00011.1, Sme2.5_00852.1_g00002.1, Sme2.5_07855.1_g00001.1, Sme2.5_17139.1_g00001.1, Sme2.5_00349.1_g00009.1, Sme2.5_00084.1_g00005.1, Sme2.5_00340.1_g00014.1, Sme2.5_01265.1_g00006.1, Sme2.5_00422.1_g00008.1, Sme2.5_11289.1_g00001.1, Sme2.5_00112.1_g00002.1,
Sme2.5_02115.1_g00010.1, Sme2.5_11088.1_g00001.1, Sme2.5_04389.1_g00001.1, Sme2.5_08611.1_g00006.1, Sme2.5_23183.1_g00001.1, Sme2.5_02315.1_g00004.1, Sme2.5_07822.1_g00004.1, Sme2.5_00007.1_g00018.1, Sme2.5_04507.1_g00004.1, Sme2.5_29402.1_g00001.1, Sme2.5_10898.1_g00001.1

Regulon: Sme2.5_09616.1_g00001.1 targets
